One subsystem of EMBL GEMs Oceanospirillum beijerinckii DSM 7166, a genome-scale metabolic model of Oceanospirillum beijerinckii DSM 7166: 20 reactions and 15 genes.
The model file names no subsystems; reactions are grouped by the subsystem or pathway that their identifiers have in BiGG, VMH, KEGG or MetaCyc, so a group may be only a fragment of its pathway.

reaction | equation | compartment | EC | gene rule | PMID
3-hydroxyisobutyryl-CoA hydrolase | H2O + (S)-3-Hydroxyisobutyryl-CoA → CoA + H+ + 3-Hydroxy-2-methylpropanoate | cytosol | 3.1.2.4 | - | -
3-hydroxyisobutyrate dehydrogenase | NAD+ + 3-Hydroxy-2-methylpropanoate → H+ + NADH + (S)-Methylmalonate semialdehyde | cytosol | 1.1.1.35 | WP_028301508.1 | -
Acetolactate synthase | H+ + 2 Pyruvate → (S)-2-Acetolactate + CO2 | cytosol | 2.2.1.6 | WP_028299658.1 and WP_028299659.1 | -
Ketol-acid reductoisomerase (2,3-dihydroxy-3-methylbutanoate) | (R)-2,3-Dihydroxy-3-methylbutanoate + NADP+ ⇌ (S)-2-Acetolactate + H+ + NADPH | cytosol | 1.1.1.86 | WP_028299666.1 | -
Acyl CoA dehydrogenase  isobutyryl CoA | O2 + 2 Isobutyryl-CoA → 2 H2O + 2 2-Methylprop-2-enoyl-CoA | cytosol | 1.3.99.2 | WP_028302668.1 | -
Dihydroxy-acid dehydratase (2,3-dihydroxy-3-methylbutanoate) | (R)-2,3-Dihydroxy-3-methylbutanoate → 3-Methyl-2-oxobutanoate + H2O | cytosol | 4.2.1.9 | WP_028298964.1 or WP_028300352.1 | -
2-isopropylmalate synthase | 3-Methyl-2-oxobutanoate + Acetyl-CoA + H2O → 3-Carboxy-3-hydroxy-4-methylpentanoate + CoA + H+ | cytosol | 2.3.3.13 | WP_028300719.1 or WP_036566305.1 | -
2-isopropylmalate hydratase | 2-Isopropylmaleate + H2O ⇌ 3-Carboxy-3-hydroxy-4-methylpentanoate | cytosol | 4.2.1.33 | WP_028300394.1 and WP_028300395.1 | -
Valine dehydrogenase | H2O + NAD+ + L-Valine ⇌ 3-Methyl-2-oxobutanoate + H+ + NADH + Ammonium | cytosol | 1.4.1.23, 1.4.1.9 | WP_028299297.1 | -
Valine transaminase | 2-Oxoglutarate + L-Valine ⇌ 3-Methyl-2-oxobutanoate + L-Glutamate | cytosol | 2.6.1.6 | WP_028302028.1 | -
Isoleucine transaminase | 2-Oxoglutarate + L-Isoleucine ⇌ (S)-3-Methyl-2-oxopentanoate + L-Glutamate | cytosol | 2.6.1.42 | WP_028302028.1 | -
Leucine transaminase | 2-Oxoglutarate + L-Leucine ⇌ 4-Methyl-2-oxopentanoate + L-Glutamate | cytosol | 2.6.1.67 | WP_028302028.1 | -
L leucine dehydrogenase | H2O + L-Leucine + NAD+ ⇌ 4-Methyl-2-oxopentanoate + H+ + NADH + Ammonium | cytosol | 1.4.1.9 | WP_028299297.1 | -
3-isopropylmalate dehydrogenase | 3-Carboxy-2-hydroxy-4-methylpentanoate + NAD+ → 3-Carboxy-4-methyl-2-oxopentanoate + H+ + NADH | cytosol | 1.1.1.85 | WP_028300393.1 | -
2-Oxo-4-methyl-3-carboxypentanoate decarboxylation | 3-Carboxy-4-methyl-2-oxopentanoate + H+ → 4-Methyl-2-oxopentanoate + CO2 | cytosol | 1.1.1.85 | none (spontaneous) | -
3-isopropylmalate dehydratase | 3-Carboxy-2-hydroxy-4-methylpentanoate ⇌ 2-Isopropylmaleate + H2O | cytosol | 4.2.1.33 | WP_028300394.1 and WP_028300395.1 | -
L-threonine deaminase | L-Threonine → 2-Oxobutanoate + Ammonium | cytosol | 4.3.1.19 | WP_028302549.1 | -
2-aceto-2-hydroxybutanoate synthase | 2-Oxobutanoate + H+ + Pyruvate → (S)-2-Aceto-2-hydroxybutanoate + CO2 | cytosol | 2.2.1.6 | WP_028299658.1 and WP_028299659.1 | -
Ketol-acid reductoisomerase (2-Acetolactate) | (S)-2-Aceto-2-hydroxybutanoate + H+ + NADPH ⇌ (R)-2,3-Dihydroxy-3-methylpentanoate + NADP+ | cytosol | 1.1.1.86 | WP_028299666.1 | -
Dihydroxy-acid dehydratase (2,3-dihydroxy-3-methylpentanoate) | (R)-2,3-Dihydroxy-3-methylpentanoate → (S)-3-Methyl-2-oxopentanoate + H2O | cytosol | 4.2.1.9 | WP_028298964.1 or WP_028300352.1 | -

Subsystem: Valine, leucine, and isoleucine metabolism